MapMan bin: Protein modification > phosphorylation > TKL protein kinase superfamily > RLCK-VII receptor-like protein kinase families
Species: Zoysia japonica ssp. nagirizaki
Database: MapMan bin assignment (PLAZA 5.0)
Identifier: 18.4.1.37
Parent bin: Protein modification > phosphorylation > TKL protein kinase superfamily
Child terms with annotated genes: Protein modification > phosphorylation > TKL protein kinase superfamily > RLCK-VII receptor-like protein kinase families > receptor-like protein kinase (RLCK-VIIa) (4)

Protein modification > phosphorylation > TKL protein kinase superfamily > RLCK-VII receptor-like protein kinase families > receptor-like protein kinase (RLCK-VIIa) (4):
Zjn_sc00100.1.g00560.1.cf.mkhc, Zjn_sc00002.1.g06360.1.cf.mkhc, Zjn_sc00002.1.g13190.1.cf.mkhc, Zjn_sc00043.1.g01960.1.am.mkhc
